Organism: Acinetobacter baumannii ATCC 17978-VU, genome GCF_001593425.2 (Gammaproteobacteria); 11 of 21 orthologous groups of one pathway present.

- TufA, Translation elongation factor EF-Tu, a GTPase (COG0050): AUO97_RS08830 (WP_001029610.1, 396 aa)
- Pth, Peptidyl-tRNA hydrolase (COG0193; EC 3.1.1.29): AUO97_RS11340 (WP_000065594.1, 193 aa)
  an N-acyl-L-alpha-aminoacyl-tRNA + H2O = an N-acyl-L-amino acid + a tRNA + H(+)
- PrfA, Protein chain release factor RF1 (COG0216): AUO97_RS18885 (WP_000648005.1, 362 aa)
- Efp, Translation elongation factor P (EF-P)/translation initiation factor 5A (eIF-5A) (COG0231): AUO97_RS00995 (WP_000035083.1, 189 aa)
- Tsf, Translation elongation factor EF-Ts (COG0264): AUO97_RS00540 (WP_000125378.1, 291 aa)
- InfC, Translation initiation factor IF-3 (COG0290): AUO97_RS10385 (WP_012297364.1, 183 aa)
- InfA, Translation initiation factor IF-1 (COG0361): AUO97_RS09540 (WP_001284370.1, 73 aa)
- FusA, Translation elongation factor EF-G, a GTPase (COG0480): AUO97_RS11535 (WP_000113824.1, 712 aa)
- InfB, Translation initiation factor IF-2, a GTPase (COG0532): AUO97_RS09115 (WP_000130326.1, 899 aa)
- PrfB, Protein chain release factor PrfB (COG1186): AUO97_RS05630 (WP_096640204.1, 364 aa)
- PrfC, Peptide chain release factor RF-3 (COG4108): AUO97_RS10200 (WP_000008535.1, 530 aa)
Not found in this genome: SUI1 (COG0023), SUI2 (COG1093), GCD2 (COG1184), eRF1 (COG1503), GCD7 (COG1601), TIF6 (COG1976), EFB1 (COG2092), SelB (COG3276), TEF1 (COG5256), GCD11 (COG5257)

Pathway or system: Translation factors.
